Organism: Daucus carota
Source: PlantRegMap (part 1 of 2)
Method: promoter scan with the factor's binding motif, no further support

Genes with the motif in their promoter (3423):
DCAR_000070, DCAR_000091, DCAR_000223, DCAR_000225, DCAR_000285, DCAR_000296, DCAR_000307, DCAR_000309, DCAR_000312, DCAR_000323, DCAR_000350, DCAR_000362, DCAR_000376, DCAR_000378, DCAR_000474, DCAR_000476, DCAR_000505, DCAR_000509, DCAR_000511, DCAR_000520, DCAR_000567, DCAR_000575, DCAR_000577, DCAR_000578, DCAR_000585,
DCAR_000586, DCAR_000590, DCAR_000592, DCAR_000599, DCAR_000600, DCAR_000603, DCAR_000611, DCAR_000639, DCAR_000640, DCAR_000646, DCAR_000664, DCAR_000668, DCAR_000689, DCAR_000699, DCAR_000702, DCAR_000706, DCAR_000720, DCAR_000726, DCAR_000727, DCAR_000731, DCAR_000739, DCAR_000747, DCAR_000753, DCAR_000770, DCAR_000779,
DCAR_000787, DCAR_000815, DCAR_000836, DCAR_000843, DCAR_000857, DCAR_000858, DCAR_000859, DCAR_000866, DCAR_000880, DCAR_000943, DCAR_000947, DCAR_000955, DCAR_000997, DCAR_001006, DCAR_001018, DCAR_001021, DCAR_001029, DCAR_001037, DCAR_001040, DCAR_001041, DCAR_001042, DCAR_001043, DCAR_001058, DCAR_001095, DCAR_001107,
DCAR_001125, DCAR_001131, DCAR_001133, DCAR_001144, DCAR_001150, DCAR_001159, DCAR_001191, DCAR_001193, DCAR_001198, DCAR_001220, DCAR_001231, DCAR_001233, DCAR_001255, DCAR_001257, DCAR_001258, DCAR_001285, DCAR_001289, DCAR_001294, DCAR_001311, DCAR_001331, DCAR_001336, DCAR_001340, DCAR_001360, DCAR_001368, DCAR_001388,
DCAR_001403, DCAR_001417, DCAR_001431, DCAR_001432, DCAR_001449, DCAR_001451, DCAR_001472, DCAR_001475, DCAR_001479, DCAR_001481, DCAR_001483, DCAR_001487, DCAR_001509, DCAR_001520, DCAR_001543, DCAR_001559, DCAR_001567, DCAR_001586, DCAR_001599, DCAR_001610, DCAR_001643, DCAR_001645, DCAR_001651, DCAR_001665, DCAR_001667,
DCAR_001677, DCAR_001678, DCAR_001689, DCAR_001694, DCAR_001702, DCAR_001720, DCAR_001736, DCAR_001745, DCAR_001783, DCAR_001789, DCAR_001794, DCAR_001823, DCAR_001824, DCAR_001828, DCAR_001845, DCAR_001847, DCAR_001853, DCAR_001857, DCAR_001864, DCAR_001866, DCAR_001872, DCAR_001893, DCAR_001915, DCAR_001931, DCAR_001938,
DCAR_001946, DCAR_001956, DCAR_001959, DCAR_001960, DCAR_001982, DCAR_001987, DCAR_001991, DCAR_001992, DCAR_002005, DCAR_002006, DCAR_002007, DCAR_002008, DCAR_002009, DCAR_002012, DCAR_002017, DCAR_002020, DCAR_002029, DCAR_002033, DCAR_002035, DCAR_002038, DCAR_002041, DCAR_002043, DCAR_002046, DCAR_002059, DCAR_002091,
DCAR_002108, DCAR_002112, DCAR_002114, DCAR_002130, DCAR_002147, DCAR_002153, DCAR_002175, DCAR_002178, DCAR_002179, DCAR_002195, DCAR_002197, DCAR_002199, DCAR_002213, DCAR_002225, DCAR_002231, DCAR_002239, DCAR_002241, DCAR_002245, DCAR_002272, DCAR_002293, DCAR_002314, DCAR_002319, DCAR_002336, DCAR_002350, DCAR_002358,
DCAR_002373, DCAR_002386, DCAR_002411, DCAR_002419, DCAR_002434, DCAR_002445, DCAR_002447, DCAR_002450, DCAR_002452, DCAR_002455, DCAR_002457, DCAR_002476, DCAR_002481, DCAR_002484, DCAR_002490, DCAR_002509, DCAR_002518, DCAR_002536, DCAR_002539, DCAR_002557, DCAR_002568, DCAR_002569, DCAR_002574, DCAR_002593, DCAR_002594,
DCAR_002598, DCAR_002599, DCAR_002612, DCAR_002623, DCAR_002633, DCAR_002642, DCAR_002647, DCAR_002668, DCAR_002675, DCAR_002678, DCAR_002682, DCAR_002690, DCAR_002691, DCAR_002693, DCAR_002698, DCAR_002703, DCAR_002706, DCAR_002712, DCAR_002714, DCAR_002728, DCAR_002729, DCAR_002736, DCAR_002737, DCAR_002738, DCAR_002739,
DCAR_002758, DCAR_002759, DCAR_002788, DCAR_002789, DCAR_002803, DCAR_002808, DCAR_002821, DCAR_002827, DCAR_002833, DCAR_002836, DCAR_002837, DCAR_002846, DCAR_002847, DCAR_002850, DCAR_002854, DCAR_002855, DCAR_002864, DCAR_002868, DCAR_002891, DCAR_002937, DCAR_002955, DCAR_002973, DCAR_002974, DCAR_002975, DCAR_002984,
DCAR_002985, DCAR_002994, DCAR_003000, DCAR_003008, DCAR_003011, DCAR_003031, DCAR_003040, DCAR_003057, DCAR_003063, DCAR_003071, DCAR_003079, DCAR_003086, DCAR_003093, DCAR_003101, DCAR_003132, DCAR_003144, DCAR_003148, DCAR_003149, DCAR_003152, DCAR_003155, DCAR_003164, DCAR_003171, DCAR_003175, DCAR_003236, DCAR_003251,
DCAR_003261, DCAR_003262, DCAR_003274, DCAR_003299, DCAR_003305, DCAR_003306, DCAR_003316, DCAR_003327, DCAR_003338, DCAR_003346, DCAR_003371, DCAR_003396, DCAR_003399, DCAR_003414, DCAR_003417, DCAR_003427, DCAR_003432, DCAR_003433, DCAR_003445, DCAR_003448, DCAR_003458, DCAR_003476, DCAR_003478, DCAR_003485, DCAR_003511,
DCAR_003528, DCAR_003530, DCAR_003531, DCAR_003532, DCAR_003536, DCAR_003546, DCAR_003547, DCAR_003549, DCAR_003587, DCAR_003591, DCAR_003593, DCAR_003598, DCAR_003601, DCAR_003604, DCAR_003612, DCAR_003623, DCAR_003628, DCAR_003641, DCAR_003649, DCAR_003670, DCAR_003674, DCAR_003688, DCAR_003710, DCAR_003712, DCAR_003713,
DCAR_003716, DCAR_003725, DCAR_003726, DCAR_003731, DCAR_003740, DCAR_003754, DCAR_003767, DCAR_003771, DCAR_003819, DCAR_003833, DCAR_003834, DCAR_003843, DCAR_003846, DCAR_003852, DCAR_003873, DCAR_003892, DCAR_003916, DCAR_003918, DCAR_003923, DCAR_003925, DCAR_003929, DCAR_003932, DCAR_003969, DCAR_003979, DCAR_003990,
DCAR_004005, DCAR_004006, DCAR_004039, DCAR_004064, DCAR_004074, DCAR_004087, DCAR_004090, DCAR_004112, DCAR_004117, DCAR_004118, DCAR_004119, DCAR_004121, DCAR_004172, DCAR_004176, DCAR_004245, DCAR_004259, DCAR_004260, DCAR_004273, DCAR_004283, DCAR_004287, DCAR_004290, DCAR_004296, DCAR_004313, DCAR_004316, DCAR_004357,
DCAR_004370, DCAR_004381, DCAR_004388, DCAR_004397, DCAR_004409, DCAR_004427, DCAR_004435, DCAR_004445, DCAR_004462, DCAR_004463, DCAR_004468, DCAR_004471, DCAR_004490, DCAR_004497, DCAR_004521, DCAR_004525, DCAR_004528, DCAR_004547, DCAR_004564, DCAR_004570, DCAR_004588, DCAR_004593, DCAR_004601, DCAR_004609, DCAR_004620,
DCAR_004639, DCAR_004641, DCAR_004646, DCAR_004665, DCAR_004667, DCAR_004676, DCAR_004702, DCAR_004710, DCAR_004727, DCAR_004738, DCAR_004741, DCAR_004749, DCAR_004767, DCAR_004773, DCAR_004774, DCAR_004775, DCAR_004794, DCAR_004795, DCAR_004797, DCAR_004802, DCAR_004809, DCAR_004814, DCAR_004827, DCAR_004829, DCAR_004871,
DCAR_004877, DCAR_004905, DCAR_004907, DCAR_004911, DCAR_004913, DCAR_004924, DCAR_004934, DCAR_004944, DCAR_004945, DCAR_004983, DCAR_004989, DCAR_004990, DCAR_004995, DCAR_005006, DCAR_005013, DCAR_005024, DCAR_005028, DCAR_005051, DCAR_005054, DCAR_005064, DCAR_005075, DCAR_005083, DCAR_005102, DCAR_005131, DCAR_005151,
DCAR_005154, DCAR_005157, DCAR_005161, DCAR_005163, DCAR_005164, DCAR_005165, DCAR_005174, DCAR_005180, DCAR_005182, DCAR_005202, DCAR_005208, DCAR_005212, DCAR_005223, DCAR_005228, DCAR_005237, DCAR_005241, DCAR_005275, DCAR_005283, DCAR_005284, DCAR_005285, DCAR_005302, DCAR_005314, DCAR_005321, DCAR_005332, DCAR_005349,
DCAR_005362, DCAR_005366, DCAR_005377, DCAR_005389, DCAR_005393, DCAR_005394, DCAR_005397, DCAR_005426, DCAR_005438, DCAR_005451, DCAR_005466, DCAR_005477, DCAR_005487, DCAR_005500, DCAR_005509, DCAR_005559, DCAR_005580, DCAR_005586, DCAR_005595, DCAR_005597, DCAR_005606, DCAR_005623, DCAR_005629, DCAR_005631, DCAR_005635,
DCAR_005643, DCAR_005644, DCAR_005645, DCAR_005646, DCAR_005647, DCAR_005652, DCAR_005699, DCAR_005716, DCAR_005719, DCAR_005720, DCAR_005728, DCAR_005739, DCAR_005772, DCAR_005776, DCAR_005782, DCAR_005799, DCAR_005808, DCAR_005815, DCAR_005816, DCAR_005850, DCAR_005852, DCAR_005854, DCAR_005883, DCAR_005917, DCAR_005928,
DCAR_005948, DCAR_005950, DCAR_005963, DCAR_005966, DCAR_005967, DCAR_005972, DCAR_005984, DCAR_005989, DCAR_005992, DCAR_005999, DCAR_006000, DCAR_006001, DCAR_006006, DCAR_006023, DCAR_006032, DCAR_006039, DCAR_006040, DCAR_006041, DCAR_006044, DCAR_006045, DCAR_006046, DCAR_006062, DCAR_006084, DCAR_006117, DCAR_006123,
DCAR_006129, DCAR_006140, DCAR_006143, DCAR_006145, DCAR_006150, DCAR_006151, DCAR_006167, DCAR_006168, DCAR_006171, DCAR_006178, DCAR_006185, DCAR_006189, DCAR_006199, DCAR_006213, DCAR_006215, DCAR_006220, DCAR_006253, DCAR_006257, DCAR_006268, DCAR_006271, DCAR_006286, DCAR_006290, DCAR_006293, DCAR_006296, DCAR_006305,
DCAR_006314, DCAR_006316, DCAR_006334, DCAR_006335, DCAR_006336, DCAR_006339, DCAR_006371, DCAR_006382, DCAR_006388, DCAR_006392, DCAR_006395, DCAR_006416, DCAR_006424, DCAR_006430, DCAR_006439, DCAR_006445, DCAR_006447, DCAR_006448, DCAR_006496, DCAR_006507, DCAR_006515, DCAR_006524, DCAR_006544, DCAR_006547, DCAR_006554,
DCAR_006577, DCAR_006586, DCAR_006614, DCAR_006627, DCAR_006633, DCAR_006642, DCAR_006647, DCAR_006650, DCAR_006663, DCAR_006671, DCAR_006677, DCAR_006683, DCAR_006685, DCAR_006697, DCAR_006706, DCAR_006727, DCAR_006748, DCAR_006760, DCAR_006772, DCAR_006775, DCAR_006782, DCAR_006783, DCAR_006790, DCAR_006793, DCAR_006807,
DCAR_006809, DCAR_006811, DCAR_006821, DCAR_006847, DCAR_006851, DCAR_006883, DCAR_006885, DCAR_006889, DCAR_006901, DCAR_006909, DCAR_006912, DCAR_006916, DCAR_006917, DCAR_006949, DCAR_006950, DCAR_006961, DCAR_006974, DCAR_006995, DCAR_006997, DCAR_007004, DCAR_007008, DCAR_007016, DCAR_007026, DCAR_007032, DCAR_007033,
DCAR_007035, DCAR_007036, DCAR_007040, DCAR_007041, DCAR_007056, DCAR_007087, DCAR_007093, DCAR_007094, DCAR_007095, DCAR_007103, DCAR_007111, DCAR_007113, DCAR_007117, DCAR_007118, DCAR_007119, DCAR_007126, DCAR_007140, DCAR_007142, DCAR_007145, DCAR_007150, DCAR_007152, DCAR_007169, DCAR_007175, DCAR_007190, DCAR_007192,
DCAR_007199, DCAR_007200, DCAR_007209, DCAR_007217, DCAR_007241, DCAR_007244, DCAR_007259, DCAR_007262, DCAR_007267, DCAR_007273, DCAR_007282, DCAR_007283, DCAR_007291, DCAR_007294, DCAR_007305, DCAR_007316, DCAR_007329, DCAR_007331, DCAR_007338, DCAR_007353, DCAR_007354, DCAR_007363, DCAR_007383, DCAR_007394, DCAR_007408,
DCAR_007413, DCAR_007415, DCAR_007447, DCAR_007452, DCAR_007472, DCAR_007475, DCAR_007488, DCAR_007491, DCAR_007513, DCAR_007518, DCAR_007521, DCAR_007522, DCAR_007529, DCAR_007533, DCAR_007553, DCAR_007560, DCAR_007561, DCAR_007562, DCAR_007565, DCAR_007570, DCAR_007586, DCAR_007590, DCAR_007593, DCAR_007600, DCAR_007603,
DCAR_007608, DCAR_007615, DCAR_007616, DCAR_007623, DCAR_007624, DCAR_007627, DCAR_007644, DCAR_007647, DCAR_007648, DCAR_007652, DCAR_007653, DCAR_007655, DCAR_007675, DCAR_007688, DCAR_007704, DCAR_007720, DCAR_007721, DCAR_007727, DCAR_007741, DCAR_007742, DCAR_007758, DCAR_007760, DCAR_007761, DCAR_007769, DCAR_007774,
DCAR_007788, DCAR_007789, DCAR_007791, DCAR_007812, DCAR_007813, DCAR_007821, DCAR_007828, DCAR_007849, DCAR_007850, DCAR_007860, DCAR_007883, DCAR_007885, DCAR_007888, DCAR_007896, DCAR_007907, DCAR_007922, DCAR_007929, DCAR_007945, DCAR_007949, DCAR_007951, DCAR_007960, DCAR_007966, DCAR_007982, DCAR_007987, DCAR_008012,
DCAR_008014, DCAR_008017, DCAR_008018, DCAR_008043, DCAR_008045, DCAR_008046, DCAR_008047, DCAR_008049, DCAR_008051, DCAR_008056, DCAR_008067, DCAR_008103, DCAR_008126, DCAR_008129, DCAR_008156, DCAR_008157, DCAR_008162, DCAR_008186, DCAR_008193, DCAR_008204, DCAR_008222, DCAR_008234, DCAR_008235, DCAR_008241, DCAR_008244,
DCAR_008246, DCAR_008251, DCAR_008280, DCAR_008292, DCAR_008312, DCAR_008349, DCAR_008351, DCAR_008352, DCAR_008355, DCAR_008362, DCAR_008363, DCAR_008366, DCAR_008378, DCAR_008391, DCAR_008392, DCAR_008393, DCAR_008406, DCAR_008415, DCAR_008416, DCAR_008422, DCAR_008428, DCAR_008449, DCAR_008453, DCAR_008459, DCAR_008462,
DCAR_008463, DCAR_008493, DCAR_008494, DCAR_008515, DCAR_008516, DCAR_008550, DCAR_008557, DCAR_008560, DCAR_008562, DCAR_008566, DCAR_008569, DCAR_008593, DCAR_008596, DCAR_008616, DCAR_008619, DCAR_008630, DCAR_008640, DCAR_008658, DCAR_008663, DCAR_008671, DCAR_008679, DCAR_008690, DCAR_008707, DCAR_008709, DCAR_008718,
DCAR_008734, DCAR_008765, DCAR_008768, DCAR_008770, DCAR_008773, DCAR_008774, DCAR_008781, DCAR_008788, DCAR_008811, DCAR_008817, DCAR_008820, DCAR_008824, DCAR_008828, DCAR_008829, DCAR_008830, DCAR_008841, DCAR_008845, DCAR_008856, DCAR_008866, DCAR_008878, DCAR_008891, DCAR_008902, DCAR_008903, DCAR_008904, DCAR_008908,
DCAR_008914, DCAR_008923, DCAR_008941, DCAR_008951, DCAR_008957, DCAR_008966, DCAR_008967, DCAR_008971, DCAR_009006, DCAR_009012, DCAR_009022, DCAR_009033, DCAR_009040, DCAR_009057, DCAR_009061, DCAR_009063, DCAR_009065, DCAR_009066, DCAR_009067, DCAR_009100, DCAR_009104, DCAR_009105, DCAR_009146, DCAR_009147, DCAR_009153,
DCAR_009183, DCAR_009186, DCAR_009204, DCAR_009211, DCAR_009224, DCAR_009232, DCAR_009233, DCAR_009238, DCAR_009243, DCAR_009258, DCAR_009277, DCAR_009278, DCAR_009283, DCAR_009292, DCAR_009296, DCAR_009299, DCAR_009301, DCAR_009328, DCAR_009329, DCAR_009330, DCAR_009336, DCAR_009343, DCAR_009356, DCAR_009360, DCAR_009365,
DCAR_009384, DCAR_009401, DCAR_009410, DCAR_009412, DCAR_009424, DCAR_009429, DCAR_009430, DCAR_009488, DCAR_009505, DCAR_009506, DCAR_009526, DCAR_009529, DCAR_009532, DCAR_009545, DCAR_009553, DCAR_009557, DCAR_009565, DCAR_009592, DCAR_009594, DCAR_009598, DCAR_009619, DCAR_009636, DCAR_009655, DCAR_009658, DCAR_009664,
DCAR_009675, DCAR_009695, DCAR_009698, DCAR_009705, DCAR_009712, DCAR_009713, DCAR_009737, DCAR_009738, DCAR_009742, DCAR_009746, DCAR_009754, DCAR_009769, DCAR_009784, DCAR_009789, DCAR_009790, DCAR_009799, DCAR_009812, DCAR_009840, DCAR_009842, DCAR_009853, DCAR_009854, DCAR_009859, DCAR_009870, DCAR_009873, DCAR_009874,
DCAR_009876, DCAR_009880, DCAR_009891, DCAR_009904, DCAR_009913, DCAR_009935, DCAR_009938, DCAR_009939, DCAR_009945, DCAR_009947, DCAR_009975, DCAR_009986, DCAR_010000, DCAR_010002, DCAR_010008, DCAR_010013, DCAR_010016, DCAR_010024, DCAR_010026, DCAR_010027, DCAR_010055, DCAR_010056, DCAR_010068, DCAR_010073, DCAR_010080,
DCAR_010082, DCAR_010085, DCAR_010095, DCAR_010115, DCAR_010135, DCAR_010139, DCAR_010141, DCAR_010148, DCAR_010151, DCAR_010206, DCAR_010210, DCAR_010227, DCAR_010231, DCAR_010259, DCAR_010290, DCAR_010296, DCAR_010297, DCAR_010300, DCAR_010301, DCAR_010304, DCAR_010321, DCAR_010325, DCAR_010334, DCAR_010346, DCAR_010354,
DCAR_010368, DCAR_010369, DCAR_010378, DCAR_010401, DCAR_010402, DCAR_010409, DCAR_010415, DCAR_010416, DCAR_010427, DCAR_010440, DCAR_010445, DCAR_010454, DCAR_010462, DCAR_010486, DCAR_010489, DCAR_010492, DCAR_010499, DCAR_010501, DCAR_010502, DCAR_010512, DCAR_010524, DCAR_010545, DCAR_010547, DCAR_010555, DCAR_010567,
DCAR_010578, DCAR_010582, DCAR_010589, DCAR_010607, DCAR_010660, DCAR_010663, DCAR_010665, DCAR_010679, DCAR_010680, DCAR_010685, DCAR_010702, DCAR_010734, DCAR_010739, DCAR_010744, DCAR_010765, DCAR_010766, DCAR_010771, DCAR_010774, DCAR_010778, DCAR_010822, DCAR_010828, DCAR_010829, DCAR_010855, DCAR_010870, DCAR_010876,
DCAR_010878, DCAR_010882, DCAR_010886, DCAR_010893, DCAR_010904, DCAR_010907, DCAR_010924, DCAR_010934, DCAR_010936, DCAR_010951, DCAR_010952, DCAR_010957, DCAR_010969, DCAR_010970, DCAR_010971, DCAR_010977, DCAR_010981, DCAR_011007, DCAR_011030, DCAR_011035, DCAR_011045, DCAR_011051, DCAR_011052, DCAR_011057, DCAR_011069,
DCAR_011081, DCAR_011101, DCAR_011102, DCAR_011109, DCAR_011116, DCAR_011134, DCAR_011143, DCAR_011148, DCAR_011156, DCAR_011159, DCAR_011166, DCAR_011167, DCAR_011170, DCAR_011188, DCAR_011189, DCAR_011190, DCAR_011207, DCAR_011209, DCAR_011230, DCAR_011261, DCAR_011277, DCAR_011288, DCAR_011295, DCAR_011303, DCAR_011311,
DCAR_011317, DCAR_011326, DCAR_011342, DCAR_011348, DCAR_011352, DCAR_011381, DCAR_011386, DCAR_011402, DCAR_011409, DCAR_011423, DCAR_011427, DCAR_011437, DCAR_011440, DCAR_011444, DCAR_011446, DCAR_011450, DCAR_011470, DCAR_011471, DCAR_011474, DCAR_011478, DCAR_011484, DCAR_011506, DCAR_011517, DCAR_011536, DCAR_011556,
DCAR_011580, DCAR_011581, DCAR_011582, DCAR_011587, DCAR_011588, DCAR_011592, DCAR_011593, DCAR_011608, DCAR_011612, DCAR_011613, DCAR_011628, DCAR_011630, DCAR_011631, DCAR_011636, DCAR_011668, DCAR_011675, DCAR_011686, DCAR_011702, DCAR_011703, DCAR_011720, DCAR_011731, DCAR_011737, DCAR_011739, DCAR_011747, DCAR_011749,
DCAR_011774, DCAR_011788, DCAR_011790, DCAR_011793, DCAR_011795, DCAR_011806, DCAR_011811, DCAR_011812, DCAR_011818, DCAR_011824, DCAR_011826, DCAR_011831, DCAR_011834, DCAR_011843, DCAR_011845, DCAR_011851, DCAR_011860, DCAR_011861, DCAR_011866, DCAR_011870, DCAR_011872, DCAR_011878, DCAR_011879, DCAR_011880, DCAR_011891,
DCAR_011898, DCAR_011910, DCAR_011915, DCAR_011920, DCAR_011949, DCAR_011951, DCAR_011969, DCAR_012006, DCAR_012032, DCAR_012035, DCAR_012038, DCAR_012040, DCAR_012041, DCAR_012042, DCAR_012046, DCAR_012050, DCAR_012070, DCAR_012089, DCAR_012094, DCAR_012108, DCAR_012124, DCAR_012147, DCAR_012187, DCAR_012210, DCAR_012222,
DCAR_012224, DCAR_012225, DCAR_012232, DCAR_012256, DCAR_012269, DCAR_012275, DCAR_012277, DCAR_012280, DCAR_012283, DCAR_012284, DCAR_012290, DCAR_012310, DCAR_012357, DCAR_012358, DCAR_012360, DCAR_012366, DCAR_012377, DCAR_012390, DCAR_012391, DCAR_012398, DCAR_012458, DCAR_012464, DCAR_012470, DCAR_012472, DCAR_012485,
DCAR_012486, DCAR_012496, DCAR_012515, DCAR_012529, DCAR_012530, DCAR_012532, DCAR_012591, DCAR_012623, DCAR_012643, DCAR_012646, DCAR_012650, DCAR_012654, DCAR_012663, DCAR_012666, DCAR_012673, DCAR_012689, DCAR_012694, DCAR_012708, DCAR_012711, DCAR_012712, DCAR_012713, DCAR_012721, DCAR_012726, DCAR_012728, DCAR_012730,
DCAR_012734, DCAR_012742, DCAR_012749, DCAR_012765, DCAR_012769, DCAR_012771, DCAR_012778, DCAR_012787, DCAR_012788, DCAR_012792, DCAR_012794, DCAR_012805, DCAR_012812, DCAR_012814, DCAR_012815, DCAR_012822, DCAR_012826, DCAR_012827, DCAR_012831, DCAR_012832, DCAR_012844, DCAR_012857, DCAR_012860, DCAR_012862, DCAR_012870,
DCAR_012874, DCAR_012882, DCAR_012896, DCAR_012918, DCAR_012919, DCAR_012922, DCAR_012926, DCAR_012934, DCAR_012935, DCAR_012939, DCAR_012943, DCAR_012944, DCAR_012955, DCAR_012975, DCAR_012999, DCAR_013006, DCAR_013011, DCAR_013012, DCAR_013026, DCAR_013029, DCAR_013045, DCAR_013047, DCAR_013048, DCAR_013050, DCAR_013052,
DCAR_013055, DCAR_013057, DCAR_013065, DCAR_013071, DCAR_013076, DCAR_013082, DCAR_013094, DCAR_013103, DCAR_013121, DCAR_013132, DCAR_013144, DCAR_013147, DCAR_013156, DCAR_013157, DCAR_013159, DCAR_013162, DCAR_013168, DCAR_013171, DCAR_013172, DCAR_013177, DCAR_013182, DCAR_013187, DCAR_013188, DCAR_013190, DCAR_013192,
DCAR_013194, DCAR_013206, DCAR_013207, DCAR_013228, DCAR_013234, DCAR_013235, DCAR_013238, DCAR_013248, DCAR_013249, DCAR_013251, DCAR_013263, DCAR_013278, DCAR_013282, DCAR_013290, DCAR_013343, DCAR_013347, DCAR_013353, DCAR_013364, DCAR_013394, DCAR_013395, DCAR_013396, DCAR_013404, DCAR_013405, DCAR_013412, DCAR_013425,
DCAR_013437, DCAR_013440, DCAR_013445, DCAR_013450, DCAR_013453, DCAR_013461, DCAR_013464, DCAR_013467, DCAR_013474, DCAR_013476, DCAR_013507, DCAR_013517, DCAR_013526, DCAR_013546, DCAR_013558, DCAR_013576, DCAR_013579, DCAR_013580, DCAR_013596, DCAR_013604, DCAR_013614, DCAR_013628, DCAR_013638, DCAR_013648, DCAR_013658,
DCAR_013682, DCAR_013683, DCAR_013685, DCAR_013688, DCAR_013689, DCAR_013704, DCAR_013705, DCAR_013706, DCAR_013724, DCAR_013737, DCAR_013747, DCAR_013748, DCAR_013763, DCAR_013765, DCAR_013784, DCAR_013789, DCAR_013792, DCAR_013800, DCAR_013802, DCAR_013808, DCAR_013822, DCAR_013843, DCAR_013850, DCAR_013851, DCAR_013852,
DCAR_013856, DCAR_013863, DCAR_013864, DCAR_013873, DCAR_013883, DCAR_013885, DCAR_013894, DCAR_013895, DCAR_013903, DCAR_013910, DCAR_013912, DCAR_013913, DCAR_013937, DCAR_013942, DCAR_013949, DCAR_013954, DCAR_013962, DCAR_013977, DCAR_013978, DCAR_013979, DCAR_013984, DCAR_014004, DCAR_014006, DCAR_014012, DCAR_014052,
DCAR_014065, DCAR_014070, DCAR_014072, DCAR_014074, DCAR_014077, DCAR_014080, DCAR_014092, DCAR_014101, DCAR_014108, DCAR_014115, DCAR_014117, DCAR_014123, DCAR_014124, DCAR_014128, DCAR_014134, DCAR_014150, DCAR_014163, DCAR_014191, DCAR_014203, DCAR_014208, DCAR_014210, DCAR_014222, DCAR_014253, DCAR_014263, DCAR_014271,
DCAR_014280, DCAR_014281, DCAR_014282, DCAR_014290, DCAR_014314, DCAR_014323, DCAR_014348, DCAR_014354, DCAR_014365, DCAR_014371, DCAR_014381, DCAR_014386, DCAR_014389, DCAR_014396, DCAR_014414, DCAR_014421, DCAR_014423, DCAR_014428, DCAR_014432, DCAR_014433, DCAR_014443, DCAR_014445, DCAR_014461, DCAR_014462, DCAR_014472,
DCAR_014476, DCAR_014498, DCAR_014506, DCAR_014517, DCAR_014518, DCAR_014519, DCAR_014522, DCAR_014528, DCAR_014533, DCAR_014539, DCAR_014550, DCAR_014553, DCAR_014555, DCAR_014559, DCAR_014575, DCAR_014578, DCAR_014582, DCAR_014586, DCAR_014590, DCAR_014609, DCAR_014610, DCAR_014612, DCAR_014618, DCAR_014662, DCAR_014665,
DCAR_014703, DCAR_014704, DCAR_014711, DCAR_014715, DCAR_014726, DCAR_014742, DCAR_014744, DCAR_014775, DCAR_014792, DCAR_014801, DCAR_014804, DCAR_014816, DCAR_014827, DCAR_014828, DCAR_014835, DCAR_014886, DCAR_014896, DCAR_014906, DCAR_014908, DCAR_014910, DCAR_014917, DCAR_014922, DCAR_014932, DCAR_014943, DCAR_014948,
DCAR_014956, DCAR_014963, DCAR_014964, DCAR_014976, DCAR_014979, DCAR_014982, DCAR_014989, DCAR_014999, DCAR_015006, DCAR_015011, DCAR_015028, DCAR_015030, DCAR_015045, DCAR_015059, DCAR_015068, DCAR_015079, DCAR_015086, DCAR_015087, DCAR_015098, DCAR_015102, DCAR_015106, DCAR_015107, DCAR_015108, DCAR_015120, DCAR_015125,
DCAR_015163, DCAR_015181, DCAR_015183, DCAR_015184, DCAR_015186, DCAR_015196, DCAR_015208, DCAR_015214, DCAR_015215, DCAR_015225, DCAR_015229, DCAR_015240, DCAR_015244, DCAR_015248, DCAR_015249, DCAR_015258, DCAR_015260, DCAR_015262, DCAR_015265, DCAR_015274, DCAR_015277, DCAR_015289, DCAR_015293, DCAR_015301, DCAR_015303,
DCAR_015323, DCAR_015337, DCAR_015348, DCAR_015362, DCAR_015383, DCAR_015402, DCAR_015403, DCAR_015405, DCAR_015410, DCAR_015412, DCAR_015457, DCAR_015458, DCAR_015479, DCAR_015484, DCAR_015486, DCAR_015488, DCAR_015504, DCAR_015514, DCAR_015538, DCAR_015546, DCAR_015549, DCAR_015551, DCAR_015564, DCAR_015597, DCAR_015610,
DCAR_015624, DCAR_015625, DCAR_015634, DCAR_015637, DCAR_015650, DCAR_015661, DCAR_015664, DCAR_015667, DCAR_015668, DCAR_015669, DCAR_015673, DCAR_015679, DCAR_015711, DCAR_015727, DCAR_015728, DCAR_015743, DCAR_015750, DCAR_015759, DCAR_015775, DCAR_015826, DCAR_015852, DCAR_015909, DCAR_015917, DCAR_015932, DCAR_015943,
DCAR_015950, DCAR_015972, DCAR_015980, DCAR_015984, DCAR_016034, DCAR_016045, DCAR_016049, DCAR_016064, DCAR_016069, DCAR_016071, DCAR_016072, DCAR_016084, DCAR_016100, DCAR_016106, DCAR_016112, DCAR_016113, DCAR_016150, DCAR_016151, DCAR_016157, DCAR_016163, DCAR_016165, DCAR_016169, DCAR_016188, DCAR_016190, DCAR_016191,
DCAR_016211, DCAR_016217, DCAR_016223, DCAR_016233, DCAR_016242, DCAR_016243, DCAR_016245, DCAR_016254, DCAR_016255, DCAR_016259, DCAR_016260, DCAR_016271, DCAR_016285, DCAR_016293, DCAR_016301, DCAR_016303, DCAR_016310, DCAR_016311, DCAR_016325, DCAR_016339, DCAR_016354, DCAR_016357, DCAR_016364, DCAR_016372, DCAR_016373

Regulon: DCAR_016033 targets
